Nucleotide salvage pathway in Paeniclostridium sordellii UMC4401
Subsystem of AGORA2 Paeniclostridium sordellii UMC4401, a genome-scale metabolic model of Paeniclostridium sordellii UMC4401, version 2.01. It holds 4 reactions and 5 genes.
Reactions are grouped by the subsystem they have in other AGORA2 strains.

1. Adenine Phosphoribosyltransferase (ADPT), EC 2.4.2.7, 2.4.2.8
   Adenine + 5-Phospho-alpha-D-ribose 1-diphosphate => AMP + Diphosphate  (cytoplasm)
   Genes: Paeniclostridium_sordellii_UMC4401__.RAST.CDS.3176
   Rhea 16612; KEGG R00190; MetaNetX MNXR95482

2. Guanine Phosphoribosyltransferase (GUAPRT), EC 2.4.2.22, 2.4.2.7, 2.4.2.8
   Guanine + 5-Phospho-alpha-D-ribose 1-diphosphate => GMP + Diphosphate  (cytoplasm)
   Genes: Paeniclostridium_sordellii_UMC4401__.RAST.CDS.2515 or Paeniclostridium_sordellii_UMC4401__.RAST.CDS.2927
   Rhea 25427; KEGG R01229; MetaNetX MNXR100409

3. Hypoxanthine Phosphoribosyltransferase (Hypoxanthine) (HXPRT), EC 2.4.2.8
   Hypoxanthine + 5-Phospho-alpha-D-ribose 1-diphosphate => IMP + Diphosphate  (cytoplasm)
   Genes: Paeniclostridium_sordellii_UMC4401__.RAST.CDS.2515 or Paeniclostridium_sordellii_UMC4401__.RAST.CDS.2927
   Rhea 17976; KEGG R01132; MetaNetX MNXR100752

4. uracil phosphoribosyltransferase (UPPRT), EC 2.4.2.9
   5-Phospho-alpha-D-ribose 1-diphosphate + uracil => Diphosphate + UMP  (cytoplasm)
   Genes: (Paeniclostridium_sordellii_UMC4401__.RAST.CDS.2441 or Paeniclostridium_sordellii_UMC4401__.RAST.CDS.2773) and Paeniclostridium_sordellii_UMC4401__.RAST.CDS.2441
   KEGG R00966; MetaNetX MNXR105142